A KEGG organism pathway
Organism: Lacticaseibacillus pabuli (Prokaryotes > Bacteria > Bacilli > Lacticaseibacillus)
Genes are placed on KEGG's reference pathway by orthology. The organism may not use every step.
Only part of this genome's gene assignments is listed here.

Reaction sequence 1 (genes listed for only part of it):
(1) Acetyl-CoA <=> Acetoacetyl-CoA. 2 Acetyl-CoA <=> CoA + Acetoacetyl-CoA (R00238, EC 2.3.1.9). Catalysed by acetyl-CoA C-acetyltransferase: PQ472_04440.
(2) Acetoacetyl-CoA + Acetyl-CoA => (S)-3-Hydroxy-3-methylglutaryl-CoA. (S)-3-Hydroxy-3-methylglutaryl-CoA + CoA <=> Acetyl-CoA + H2O + Acetoacetyl-CoA (R01978, EC 2.3.3.10). Catalysed by hydroxymethylglutaryl-CoA synthase: PQ472_04450.
(3) (S)-3-Hydroxy-3-methylglutaryl-CoA => (R)-Mevalonate. Reaction R02082.
(4) (R)-Mevalonate => (R)-5-Phosphomevalonate. ATP + (R)-Mevalonate <=> ADP + (R)-5-Phosphomevalonate (R02245, EC 2.7.1.36). Catalysed by mevalonate kinase: mvk (PQ472_06100).
(5) (R)-5-Phosphomevalonate => (R)-5-Diphosphomevalonate. ATP + (R)-5-Phosphomevalonate <=> ADP + (R)-5-Diphosphomevalonate (R03245, EC 2.7.4.2). Catalysed by phosphomevalonate kinase: PQ472_04415.
(6) (R)-5-Diphosphomevalonate => Isopentenyl diphosphate. ATP + (R)-5-Diphosphomevalonate <=> ADP + Orthophosphate + Isopentenyl diphosphate + CO2 (R01121, EC 4.1.1.33). Catalysed by diphosphomevalonate decarboxylase: mvaD (PQ472_06095).
(7) Isopentenyl diphosphate <=> Dimethylallyl diphosphate (R01123, EC 5.3.3.2). Catalysed by isopentenyl-diphosphate Delta-isomerase: fni (PQ472_06090).

Further reactions:
- 4-(Cytidine 5'-diphospho)-2-C-methyl-D-erythritol => 2-Phospho-4-(cytidine 5'-diphospho)-2-C-methyl-D-erythritol. 4-(Cytidine 5'-diphospho)-2-C-methyl-D-erythritol + ATP <=> 2-Phospho-4-(cytidine 5'-diphospho)-2-C-methyl-D-erythritol + ADP (R05634, EC 2.7.1.148). Catalysed by 4-diphosphocytidyl-2-C-methyl-D-erythritol kinase: ispE (PQ472_02185).

This pathway is Terpenoid backbone biosynthesis - Lacticaseibacillus pabuli.
KEGG pathway lpab00900
Class: Metabolism > Metabolism of terpenoids and polyketides
